23S rRNA modification in Acetoanaerobium sticklandii DSM 519

Genome GCF_000196455.1 (Clostridia); 7 of 12 orthologous groups present.

- RlmH, 23S rRNA pseudoU1915 N3-methylase RlmH (COG1576; EC 2.1.1.177): CLOST_RS12810 (WP_013362739.1, 159 aa)
- RlmK, 23S rRNA G2069 N7-methylase RlmK or C1962 C5-methylase RlmI (COG1092; EC 2.1.1.264): CLOST_RS04780 (WP_013361129.1, 289 aa)
- RlmL, 23S rRNA G2445 N2-methylase RlmL (COG0116; EC 2.1.1.173): CLOST_RS08860 (WP_013361963.1, 376 aa)
- RlmN, 23S rRNA A2503 and tRNA A37 adenine C2-methylase RlmN (COG0820; EC 2.1.1.192): CLOST_RS09355 (WP_013362063.1, 341 aa)
- RlhA, 23S rRNA C2501 and tRNA U34 5'-hydroxylation protein RlhA/YrrN/YrrO (COG0826): CLOST_RS00670 (WP_157858272.1, 747 aa), CLOST_RS05915 (WP_013361358.1, 764 aa), CLOST_RS06800 (WP_013361542.1, 412 aa)
- RluA, 23S rRNA- or tRNA-specific pseudouridine synthase RluA (COG0564; EC 5.4.99.28;EC 5.4.99.29): CLOST_RS04785 (WP_041487106.1, 228 aa), CLOST_RS09450 (WP_013362082.1, 306 aa), CLOST_RS09775 (WP_013362149.1, 301 aa)
- MrnC, 23S rRNA maturation mini-RNase III (COG1939; EC 3.1.26.-): CLOST_RS11260 (WP_041487209.1, 136 aa)
Not found in this genome: RlmE (COG0293), RlmF (COG3129), RlmJ (COG2961), RlmM (COG2933), YhaM (COG3481)
